Pathway: Thiamine metabolism - Myotis daubentonii (Daubenton's bat)
KEGG pathway mdt00730
Organism: Myotis daubentonii (Daubenton's bat) (Eukaryotes > Animals > Mammals > Chiroptera)
The steps and any description are KEGG's general ones. This genome's genes are matched to them by orthology.
Class: Metabolism > Metabolism of cofactors and vitamins

Reactions:
* Thiamin monophosphate => Thiamine. Thiamin monophosphate + H2O <=> Thiamine + Orthophosphate (R02135, EC 3.1.3.1, 3.1.3.2). Catalysed by alkaline phosphatase: ALPL (132231570), 132238353, ALPI (132238363); low molecular weight phosphotyrosine protein phosphatase: ACP1 (132213682), 132226805.
* Thiamine => Thiamin diphosphate. ATP + Thiamine <=> AMP + Thiamin diphosphate (R00619, EC 2.7.6.2). Catalysed by thiamine pyrophosphokinase: TPK1 (132242870).
* Thiamin diphosphate => Thiamin monophosphate. Thiamin diphosphate + H2O <=> Thiamin monophosphate + Orthophosphate (R00615, EC 3.6.1.15). Catalysed by nucleoside-triphosphatase: NTPCR (132222398).
* Thiamin triphosphate => Thiamin diphosphate. Thiamin triphosphate + H2O <=> Thiamin diphosphate + Orthophosphate (R00618, EC 3.6.1.28). Catalysed by thiamine-triphosphatase: THTPA (132240733).
* Thiamin diphosphate => Thiamin triphosphate. Thiamin diphosphate + ADP <=> Thiamin triphosphate + AMP (R11319, EC 2.7.4.3). Catalysed by adenylate kinase: AK1 (132212418), AK8 (132212833), AK7 (132229415), AK5 (132230920), AK4 (132230979), AK2 (132231351).
* [Enzyme]-cysteine + L-Cysteine => [Enzyme]-S-sulfanylcysteine. [Enzyme]-cysteine + L-Cysteine <=> [Enzyme]-S-sulfanylcysteine + L-Alanine (R07460, EC 2.8.1.7). Catalysed by cysteine desulfurase: NFS1 (132239567).
